GMP biosynthesis via salvage pathway in Roseovarius tolerans

Class: Purine metabolism. Proteins placed by automatic annotation (unreviewed entries).

Sub-pathway: GMP from guanine
Step 1 of 1: hypoxanthine phosphoribosyltransferase (EC 2.4.2.8); xanthine phosphoribosyltransferase (EC 2.4.2.22). Genes: gpt (ROTO_06130, A0A0L6CYC9)
  GMP + diphosphate = guanine + 5-phospho-alpha-D-ribose 1-diphosphate [RHEA:25424]
  IMP + diphosphate = hypoxanthine + 5-phospho-alpha-D-ribose 1-diphosphate [RHEA:17973]
  XMP + diphosphate = xanthine + 5-phospho-alpha-D-ribose 1-diphosphate [RHEA:10800]
